Malonyl-CoA biosynthesis in Kluyvera genomosp. 3

Class: Lipid metabolism. Proteins placed by automatic annotation (unreviewed entries).

Sub-pathway: malonyl-CoA from acetyl-CoA
Step 1 of 1: biotin carboxylase (EC 6.3.4.14). Genes: accC (GY169_02730, A0A248KGE0)
  N(6)-biotinyl-L-lysyl-[protein] + hydrogencarbonate + ATP = N(6)-carboxybiotinyl-L-lysyl-[protein] + ADP + phosphate + H(+) [RHEA:13501]
Step 1 of 1: acetyl-CoA carboxytransferase (EC 2.1.3.15). Genes: accA (GY169_19065, A0A248KLC4), accD (GY169_07005, A0A6G9RJX6)
  N(6)-carboxybiotinyl-L-lysyl-[protein] + acetyl-CoA = N(6)-biotinyl-L-lysyl-[protein] + malonyl-CoA [RHEA:54728]
